# O-Antigen nucleotide sugar biosynthesis - Camelus ferus (Wild Bactrian camel)
KEGG pathway cfr00541
Organism: Camelus ferus (Wild Bactrian camel) (Eukaryotes > Animals > Mammals > Artiodactyla)
Derived from the reference map by orthology, which does not show that the pathway is active here.
Class: Metabolism > Glycan biosynthesis and metabolism

CMP-Neu5Ac/Neu5Gc biosynthesis, animals, UDP-GlcNAc => CMP-Neu5Ac => CMP-Neu5Gc (module M00955, complete in this genome):
1. UDP-N-acetyl-alpha-D-glucosamine => N-Acetyl-D-mannosamine. UDP-N-acetyl-alpha-D-glucosamine + H2O <=> N-Acetyl-D-mannosamine + UDP (R00414, EC 3.2.1.183). Catalysed by bifunctional UDP-N-acetylglucosamine 2-epimerase / N-acetylmannosamine kinase: GNE (102519815).
2. N-Acetyl-D-mannosamine => N-Acetyl-D-mannosamine 6-phosphate. ATP + N-Acetyl-D-mannosamine <=> ADP + N-Acetyl-D-mannosamine 6-phosphate (R02705, EC 2.7.1.60). Catalysed by bifunctional UDP-N-acetylglucosamine 2-epimerase / N-acetylmannosamine kinase: GNE.
3. N-Acetyl-D-mannosamine 6-phosphate <=> N-Acetylneuraminate 9-phosphate. N-Acetylneuraminate 9-phosphate + Orthophosphate <=> N-Acetyl-D-mannosamine 6-phosphate + Phosphoenolpyruvate + H2O (R04435, EC 2.5.1.56, 2.5.1.57). Catalysed by sialic acid synthase: NANS (102511644).
4. N-Acetylneuraminate 9-phosphate => N-Acetylneuraminate. N-Acetylneuraminate 9-phosphate + H2O <=> N-Acetylneuraminate + Orthophosphate (R01805, EC 3.1.3.29). Catalysed by N-acylneuraminate-9-phosphatase: NANP (102515876).
5. N-Acetylneuraminate <=> CMP-N-acetylneuraminate. CTP + N-Acetylneuraminate <=> Diphosphate + CMP-N-acetylneuraminate (R01117, EC 2.7.7.43). Catalysed by N-acylneuraminate/3-deoxy-D-glycero-D-galacto-nononate cytidylyltransferase: CMAS (102512611).
6. CMP-N-acetylneuraminate => CMP-N-glycoloylneuraminate. CMP-N-acetylneuraminate + 2 Ferrocytochrome b5 + Oxygen + 2 H+ <=> CMP-N-glycoloylneuraminate + 2 Ferricytochrome b5 + H2O (R01115, EC 1.14.18.2). Catalysed by CMP-N-acetylneuraminate monooxygenase: 102517286.

GDP-L-Fuc biosynthesis, GDP-Man => GDP-L-Fuc (module M01016, complete in this genome):
1. GDP-mannose => GDP-4-dehydro-6-deoxy-D-mannose. GDP-mannose <=> GDP-4-dehydro-6-deoxy-D-mannose + H2O (R00888, EC 4.2.1.47). Catalysed by GDPmannose 4,6-dehydratase: GMDS (102515381).
2. GDP-4-dehydro-6-deoxy-D-mannose => GDP-L-fucose. GDP-L-fucose + NADP+ <=> GDP-4-dehydro-6-deoxy-D-mannose + NADPH + H+ (R05692, EC 1.1.1.271). Catalysed by GDP-L-fucose synthase: GFUS (102511287).

Further reactions:
- UDP-glucose => UDP-glucuronate. UDP-glucose + H2O + 2 NAD+ <=> UDP-glucuronate + 2 NADH + 2 H+ (R00286, EC 1.1.1.22). Catalysed by UDPglucose 6-dehydrogenase: UGDH (102516724).
- D-Mannose 6-phosphate => 3-Deoxy-D-glycero-D-galacto-non-2-ulopyranosonate 9-phosphate. Phosphoenolpyruvate + D-Mannose 6-phosphate + H2O <=> 3-Deoxy-D-glycero-D-galacto-non-2-ulopyranosonate 9-phosphate + Orthophosphate (R11439, EC 2.5.1.132). Catalysed by sialic acid synthase: NANS.
- 3-Deoxy-D-glycero-D-galacto-non-2-ulopyranosonate => CMP-3-deoxy-D-glycero-D-galacto-non-2-ulopyranosonate. CTP + 3-Deoxy-D-glycero-D-galacto-non-2-ulopyranosonate <=> Diphosphate + CMP-3-deoxy-D-glycero-D-galacto-non-2-ulopyranosonate (R11441, EC 2.7.7.92). Catalysed by N-acylneuraminate/3-deoxy-D-glycero-D-galacto-nononate cytidylyltransferase: CMAS.
- D-Mannose 1-phosphate <=> GDP-mannose. GTP + D-Mannose 1-phosphate <=> Diphosphate + GDP-mannose (R00885, EC 2.7.7.13). Catalysed by mannose-1-phosphate guanylyltransferase: GMPPB (102505404), GMPPA (102524106).
- Ferrocytochrome b5 + N-Acetylneuraminate => Ferricytochrome b5 + N-Glycoloyl-neuraminate. N-Acetylneuraminate + 2 Ferrocytochrome b5 + Oxygen + 2 H+ <=> N-Glycoloyl-neuraminate + 2 Ferricytochrome b5 + H2O (R01803, EC 1.14.18.2). Catalysed by CMP-N-acetylneuraminate monooxygenase: 102517286.
- N-Glycoloyl-neuraminate <=> CMP-N-glycoloylneuraminate. CTP + N-Glycoloyl-neuraminate <=> Diphosphate + CMP-N-glycoloylneuraminate (R04215, EC 2.7.7.43). Catalysed by N-acylneuraminate/3-deoxy-D-glycero-D-galacto-nononate cytidylyltransferase: CMAS.
- Ferricytochrome b5 => Ferrocytochrome b5. NADH + 2 Ferricytochrome b5 <=> NAD+ + 2 Ferrocytochrome b5 + H+ (R00100, EC 1.6.2.2). Catalysed by cytochrome-b5 reductase: 102504116, 102509699, 102509890, 102510801, CYB5R5 (102516351), 102516612.
- N-Acetylneuraminate => N-Acetyl-D-mannosamine. N-Acetylneuraminate <=> N-Acetyl-D-mannosamine + Pyruvate (R01811, EC 4.1.3.3). Catalysed by N-acetylneuraminate lyase: NPL (102509807).
- D-Glucose 1-phosphate <=> UDP-glucose. UTP + D-Glucose 1-phosphate <=> Diphosphate + UDP-glucose (R00289, EC 2.7.7.9). Catalysed by UTP--glucose-1-phosphate uridylyltransferase: UGP2 (102509727).
- N-Acetyl-alpha-D-glucosamine 1-phosphate => UDP-N-acetyl-alpha-D-glucosamine. UTP + N-Acetyl-alpha-D-glucosamine 1-phosphate <=> Diphosphate + UDP-N-acetyl-alpha-D-glucosamine (R00416, EC 2.7.7.23). Catalysed by UDP-N-acetylglucosamine/UDP-N-acetylgalactosamine diphosphorylase: UAP1 (102515044), UAP1L1 (102521245).

Modules complete in this genome:
- CMP-Neu5Ac/Neu5Gc biosynthesis, animals, UDP-GlcNAc => CMP-Neu5Ac => CMP-Neu5Gc (M00955)
- GDP-L-Fuc biosynthesis, GDP-Man => GDP-L-Fuc (M01016)
